A KEGG organism pathway
Organism: Arsenophonus apicola ArsBeeUS (Prokaryotes > Bacteria > Enterobacteria > Arsenophonus)
Genes are placed on KEGG's reference pathway by orthology. The organism may not use every step.
Only part of this genome's gene assignments is listed here.

[Reactions]
Benzoyl phosphate => Benzoate. Benzoyl phosphate + H2O <=> Benzoate + Orthophosphate (R01421, EC 3.6.1.7). Catalysed by acylphosphatase: yccX (LDL57_09995).
Phenol => 4-Hydroxybenzoate. 4-Hydroxybenzoate <=> Phenol + CO2 (R01238, EC 4.1.1.61). Catalysed by flavin prenyltransferase: LDL57_04840.
Benzonitrile => Benzoate. Benzonitrile + 2 H2O <=> Benzoate + Ammonia (R05591, EC 3.5.5.1). Catalysed by nitrilase: LDL57_01250.

This pathway is Aminobenzoate degradation - Arsenophonus apicola ArsBeeUS.
KEGG pathway aet00627
Class: Metabolism > Xenobiotics biodegradation and metabolism
